Riboflavin biosynthesis in Colwellia demingiae

Class: Cofactor biosynthesis. Proteins placed by automatic annotation (unreviewed entries).

Sub-pathway: 2-hydroxy-3-oxobutyl phosphate from D-ribulose 5-phosphate
Step 1 of 1: 3,4-dihydroxy-2-butanone-4-phosphate synthase (EC 4.1.99.12). Genes: ribB (ESZ36_17260, A0A5C6Q9U8)
  D-ribulose 5-phosphate = (2S)-2-hydroxy-3-oxobutyl phosphate + formate + H(+) [RHEA:18457]

Sub-pathway: 5-amino-6-(D-ribitylamino)uracil from GTP
Step 1 of 4: GTP cyclohydrolase II (EC 3.5.4.25). Genes: ribA (ESZ36_02355, A0A5C6QTP8)
  GTP + 4 H2O = 2,5-diamino-6-hydroxy-4-(5-phosphoribosylamino)-pyrimidine + formate + 2 phosphate + 3 H(+) [RHEA:23704]
Step 2 of 4: diaminohydroxyphosphoribosylaminopyrimidine deaminase (EC 3.5.4.26); 5-amino-6-(5-phosphoribosylamino)uracil reductase (EC 1.1.1.193). Genes: ribD (ESZ36_17270, A0A5C6QAA2)
  2,5-diamino-6-hydroxy-4-(5-phosphoribosylamino)-pyrimidine + H2O + H(+) = 5-amino-6-(5-phospho-D-ribosylamino)uracil + NH4(+) [RHEA:21868]
  5-amino-6-(5-phospho-D-ribitylamino)uracil + NADP(+) = 5-amino-6-(5-phospho-D-ribosylamino)uracil + NADPH + H(+) [RHEA:17845]

Sub-pathway: riboflavin from 2-hydroxy-3-oxobutyl phosphate and 5-amino-6-(D-ribitylamino)uracil
Step 1 of 2: 6,7-dimethyl-8-ribityllumazine synthase (EC 2.5.1.78). Genes: ribE (ESZ36_05960, A0A5C6QLC7)
  (2S)-2-hydroxy-3-oxobutyl phosphate + 5-amino-6-(D-ribitylamino)uracil = 6,7-dimethyl-8-(1-D-ribityl)lumazine + phosphate + 2 H2O + H(+) [RHEA:26152]
